Organism: Lentilactobacillus farraginis DSM 18382 = JCM 14108. Proteins placed by automatic annotation (unreviewed entries).

Sub-pathway: (S)-tetrahydrodipicolinate from L-aspartate
Step 1 of 4: aspartate kinase (EC 2.7.2.4). Genes: FD41_GL001692 (X0P9N9), FD41_GL002641 (A0A0R1VZU8)
  L-aspartate + ATP = 4-phospho-L-aspartate + ADP [RHEA:23776]
Step 2 of 4: aspartate-semialdehyde dehydrogenase (EC 1.2.1.11). Genes: asd (FD41_GL001685, X0QAI4)
  L-aspartate 4-semialdehyde + phosphate + NADP(+) = 4-phospho-L-aspartate + NADPH + H(+) [RHEA:24284]
Step 3 of 4: 4-hydroxy-tetrahydrodipicolinate synthase (EC 4.3.3.7). Genes: dapA (FD41_GL001688, X0P9E3)
  L-aspartate 4-semialdehyde + pyruvate = (2S,4S)-4-hydroxy-2,3,4,5-tetrahydrodipicolinate + H2O + H(+) [RHEA:34171]

Sub-pathway: LL-2,6-diaminopimelate from (S)-tetrahydrodipicolinate (acetylase route)
Step 1 of 3: tetrahydrodipicolinate N-acetyltransferase (EC 2.3.1.89). Genes: dapH (FD41_GL001690, A0A0R1W001)
  (S)-2,3,4,5-tetrahydrodipicolinate + acetyl-CoA + H2O = L-2-acetamido-6-oxoheptanedioate + CoA [RHEA:13085]
Step 3 of 3: N-acetyldiaminopimelate deacetylase (EC 3.5.1.47). Genes: FD41_GL001689 (X0QAI9)
  N-acetyl-(2S,6S)-2,6-diaminopimelate + H2O = (2S,6S)-2,6-diaminopimelate + acetate [RHEA:20405]

Sub-pathway: LL-2,6-diaminopimelate from (S)-tetrahydrodipicolinate (succinylase route)
Step 3 of 3: succinyl-diaminopimelate desuccinylase (EC 3.5.1.18). Genes: FD41_GL000059 (X0PAY9), FD41_GL001775 (A0A0R1V6E2)
  N-succinyl-(2S,6S)-2,6-diaminopimelate + H2O = (2S,6S)-2,6-diaminopimelate + succinate [RHEA:22608]

Sub-pathway: DL-2,6-diaminopimelate from LL-2,6-diaminopimelate
Step 1 of 1: diaminopimelate epimerase (EC 5.1.1.7). Genes: dapF (FD41_GL001693, X0P9E5)
  (2S,6S)-2,6-diaminopimelate = meso-2,6-diaminopimelate [RHEA:15393]

Sub-pathway: L-lysine from DL-2,6-diaminopimelate
Step 1 of 1: diaminopimelate decarboxylase (EC 4.1.1.20). Genes: lysA (FD41_GL001691, A0A0R1W4M7)
  meso-2,6-diaminopimelate + H(+) = L-lysine + CO2 [RHEA:15101]

Pathway: L-lysine biosynthesis via DAP pathway (amino-acid biosynthesis) in Lentilactobacillus farraginis DSM 18382 = JCM 14108.
